Lelliottia_amnigena_S20_bc20__testmultiplegenomes_RAST_fbamodel_SEED_model (TheMEMOLab/SalmonMicrobialGenomeAtlas_SMGA): Purine metabolism
Organism: Lelliottia amnigena
79 reactions and 147 genes.
The model file names no subsystems; reactions are grouped by the subsystem or pathway that their identifiers have in BiGG, VMH, KEGG or MetaCyc, so a group may be only a fragment of its pathway.

1. ATP:AMP phosphotransferase (rxn00097_c0), EC 2.7.4.3
   ATP + AMP + H+ <=> 2 ADP  (cytosol_0)
   Genes: Lelliottia_amnigena_S20_bc20__testmultiplegenomes.RAST.CDS.94 or Lelliottia_amnigena_S20_bc20__testmultiplegenomes.RAST.CDS.93 or Lelliottia_amnigena_S20_bc20__testmultiplegenomes.RAST.CDS.95

2. ATP:sulfate adenylyltransferase (rxn00379_c0), EC 2.7.7.4
   ATP + Sulfate <=> PPi + APS  (cytosol_0)
   Genes: (Lelliottia_amnigena_S20_bc20__testmultiplegenomes.RAST.CDS.2640 or Lelliottia_amnigena_S20_bc20__testmultiplegenomes.RAST.CDS.2641) or Lelliottia_amnigena_S20_bc20__testmultiplegenomes.RAST.CDS.2639

3. ATP:adenylylsulfate 3'-phosphotransferase (rxn00361_c0), EC 2.7.1.25
   ATP + APS => ADP + 3-phosphoadenylylsulfate + H+  (cytosol_0)
   Genes: Lelliottia_amnigena_S20_bc20__testmultiplegenomes.RAST.CDS.2638 or Lelliottia_amnigena_S20_bc20__testmultiplegenomes.RAST.CDS.2637

4. XTP pyrophosphohydrolase (rxn01962_c0), EC 3.6.1.-, 3.6.1.19, 3.6.1.66
   H2O + XTP => PPi + 2 H+ + XMP  (cytosol_0)
   Genes: Lelliottia_amnigena_S20_bc20__testmultiplegenomes.RAST.CDS.2897

5. Xanthosine-5'-phosphate:L-glutamine amido-ligase (AMP-forming) (rxn00917_c0), EC 6.3.5.2
   H2O + ATP + L-Glutamine + XMP => PPi + AMP + L-Glutamate + 3 H+ + GMP  (cytosol_0)
   Genes: Lelliottia_amnigena_S20_bc20__testmultiplegenomes.RAST.CDS.895 or Lelliottia_amnigena_S20_bc20__testmultiplegenomes.RAST.CDS.895

6. inosine 5 phosphate NADP plus oxidoreductase aminating (rxn00837_c0), EC 1.6.6.8, 1.7.1.7
   NADPH + 2 H+ + GMP => NADP + NH3 + IMP  (cytosol_0)
   Genes: Lelliottia_amnigena_S20_bc20__testmultiplegenomes.RAST.CDS.5136 or Lelliottia_amnigena_S20_bc20__testmultiplegenomes.RAST.CDS.5135 or Lelliottia_amnigena_S20_bc20__testmultiplegenomes.RAST.CDS.5137 or Lelliottia_amnigena_S20_bc20__testmultiplegenomes.RAST.CDS.5138

7. IMP:L-aspartate ligase (GDP-forming) (rxn00838_c0), EC 6.3.4.4
   GTP + L-Aspartate + IMP => Phosphate + GDP + 2 H+ + Adenylosuccinate  (cytosol_0)
   Genes: Lelliottia_amnigena_S20_bc20__testmultiplegenomes.RAST.CDS.5708 or Lelliottia_amnigena_S20_bc20__testmultiplegenomes.RAST.CDS.5707 or Lelliottia_amnigena_S20_bc20__testmultiplegenomes.RAST.CDS.5704 or Lelliottia_amnigena_S20_bc20__testmultiplegenomes.RAST.CDS.5706

8. N6 1 2 dicarboxyethylAMP AMP lyase fumarate forming (rxn00800_c0), EC 4.3.2.2
   Adenylosuccinate <=> AMP + Fumarate  (cytosol_0)
   Genes: (Lelliottia_amnigena_S20_bc20__testmultiplegenomes.RAST.CDS.7192 or Lelliottia_amnigena_S20_bc20__testmultiplegenomes.RAST.CDS.7193 or Lelliottia_amnigena_S20_bc20__testmultiplegenomes.RAST.CDS.7194) or (Lelliottia_amnigena_S20_bc20__testmultiplegenomes.RAST.CDS.7194 or Lelliottia_amnigena_S20_bc20__testmultiplegenomes.RAST.CDS.7192 or Lelliottia_amnigena_S20_bc20__testmultiplegenomes.RAST.CDS.7193)

9. 1 5 Phosphoribosyl 5 amino 4 N succinocarboxamide imidazole AMP lyase (rxn03136_c0), EC 4.3.2.2
   SAICAR <=> H+ + Fumarate + AICAR  (cytosol_0)
   Genes: Lelliottia_amnigena_S20_bc20__testmultiplegenomes.RAST.CDS.7192 or Lelliottia_amnigena_S20_bc20__testmultiplegenomes.RAST.CDS.7193 or Lelliottia_amnigena_S20_bc20__testmultiplegenomes.RAST.CDS.7194

10. 1 5 Phosphoribosyl 5 amino 4 imidazolecarboxamide pyrophosphate phosphoribosyltransferase (rxn03039_c0), EC 2.4.2.7
   PPi + H+ + AICAR <=> PRPP + 5-Amino-4-imidazolecarboxyamide  (cytosol_0)
   Genes: Lelliottia_amnigena_S20_bc20__testmultiplegenomes.RAST.CDS.102

11. IMP diphosphate phospho D ribosyltransferase (rxn00836_c0), EC 2.4.2.8
   PRPP + HYXN => PPi + H+ + IMP  (cytosol_0)
   Genes: Lelliottia_amnigena_S20_bc20__testmultiplegenomes.RAST.CDS.5073

12. Inosine 5'-monophosphate phosphohydrolase (rxn00831_c0), EC 3.1.3.5, 3.1.3.99
   H2O + IMP => Phosphate + Inosine  (cytosol_0)
   Genes: (Lelliottia_amnigena_S20_bc20__testmultiplegenomes.RAST.CDS.2626 or Lelliottia_amnigena_S20_bc20__testmultiplegenomes.RAST.CDS.2627) or (Lelliottia_amnigena_S20_bc20__testmultiplegenomes.RAST.CDS.7657 or Lelliottia_amnigena_S20_bc20__testmultiplegenomes.RAST.CDS.77 or Lelliottia_amnigena_S20_bc20__testmultiplegenomes.RAST.CDS.79 or Lelliottia_amnigena_S20_bc20__testmultiplegenomes.RAST.CDS.78 or Lelliottia_amnigena_S20_bc20__testmultiplegenomes.RAST.CDS.7659 or Lelliottia_amnigena_S20_bc20__testmultiplegenomes.RAST.CDS.76 or Lelliottia_amnigena_S20_bc20__testmultiplegenomes.RAST.CDS.7658) or (Lelliottia_amnigena_S20_bc20__testmultiplegenomes.RAST.CDS.2627 or Lelliottia_amnigena_S20_bc20__testmultiplegenomes.RAST.CDS.4070 or Lelliottia_amnigena_S20_bc20__testmultiplegenomes.RAST.CDS.915 or Lelliottia_amnigena_S20_bc20__testmultiplegenomes.RAST.CDS.916 or Lelliottia_amnigena_S20_bc20__testmultiplegenomes.RAST.CDS.914 or Lelliottia_amnigena_S20_bc20__testmultiplegenomes.RAST.CDS.2626 or Lelliottia_amnigena_S20_bc20__testmultiplegenomes.RAST.CDS.4071)

13. inosine phosphate alpha D ribosyltransferase (rxn01358_c0), EC 2.4.2.1, 2.4.2.15
   Phosphate + Inosine <=> HYXN + Ribose 1-phosphate  (cytosol_0)
   Genes: Lelliottia_amnigena_S20_bc20__testmultiplegenomes.RAST.CDS.5379

14. Deoxyinosine:orthophosphate ribosyltransferase (rxn01985_c0), EC 2.4.2.1, 2.4.2.4
   Phosphate + Deoxyinosine <=> HYXN + deoxyribose-1-phosphate  (cytosol_0)
   Genes: Lelliottia_amnigena_S20_bc20__testmultiplegenomes.RAST.CDS.5379

15. Deoxyadenosine:orthophosphate ribosyltransferase (rxn01859_c0), EC 2.4.2.1
   Phosphate + Deoxyadenosine <=> Adenine + deoxyribose-1-phosphate  (cytosol_0)
   Genes: Lelliottia_amnigena_S20_bc20__testmultiplegenomes.RAST.CDS.5379

16. AMP phosphoribohydrolase (rxn00131_c0), EC 3.2.2.4
   H2O + AMP <=> ribose-5-phosphate + Adenine  (cytosol_0)
   Genes: Lelliottia_amnigena_S20_bc20__testmultiplegenomes.RAST.CDS.1618 or Lelliottia_amnigena_S20_bc20__testmultiplegenomes.RAST.CDS.1619 or Lelliottia_amnigena_S20_bc20__testmultiplegenomes.RAST.CDS.1617

17. AMP diphosphate phospho D ribosyltransferase (rxn00139_c0), EC 2.4.2.7, 2.4.2.8
   PRPP + Adenine => PPi + AMP + H+  (cytosol_0)
   Genes: Lelliottia_amnigena_S20_bc20__testmultiplegenomes.RAST.CDS.102

18. Adenosine phosphate alpha D ribosyltransferase (rxn01138_c0), EC 2.4.2.1
   Phosphate + Adenosine <=> Adenine + Ribose 1-phosphate  (cytosol_0)
   Genes: Lelliottia_amnigena_S20_bc20__testmultiplegenomes.RAST.CDS.5379

19. guanosine phosphate alpha D ribosyltransferase (rxn01548_c0), EC 2.4.2.1, 2.4.2.15
   Phosphate + Guanosine <=> Guanine + Ribose 1-phosphate  (cytosol_0)
   Genes: Lelliottia_amnigena_S20_bc20__testmultiplegenomes.RAST.CDS.5379

20. GMP diphosphate 5 phospho alpha D ribosyltransferase (rxn00915_c0), EC 2.4.2.22, 2.4.2.7, 2.4.2.8
   PRPP + Guanine => PPi + H+ + GMP  (cytosol_0)
   Genes: Lelliottia_amnigena_S20_bc20__testmultiplegenomes.RAST.CDS.5073 or Lelliottia_amnigena_S20_bc20__testmultiplegenomes.RAST.CDS.415

21. Guanosine 5'-monophosphate phosphohydrolase (rxn00913_c0), EC 3.1.3.5
   H2O + GMP => Phosphate + Guanosine  (cytosol_0)
   Genes: (Lelliottia_amnigena_S20_bc20__testmultiplegenomes.RAST.CDS.2626 or Lelliottia_amnigena_S20_bc20__testmultiplegenomes.RAST.CDS.2627) or (Lelliottia_amnigena_S20_bc20__testmultiplegenomes.RAST.CDS.76 or Lelliottia_amnigena_S20_bc20__testmultiplegenomes.RAST.CDS.7659 or Lelliottia_amnigena_S20_bc20__testmultiplegenomes.RAST.CDS.78 or Lelliottia_amnigena_S20_bc20__testmultiplegenomes.RAST.CDS.7658 or Lelliottia_amnigena_S20_bc20__testmultiplegenomes.RAST.CDS.7657 or Lelliottia_amnigena_S20_bc20__testmultiplegenomes.RAST.CDS.79 or Lelliottia_amnigena_S20_bc20__testmultiplegenomes.RAST.CDS.77) or (Lelliottia_amnigena_S20_bc20__testmultiplegenomes.RAST.CDS.916 or Lelliottia_amnigena_S20_bc20__testmultiplegenomes.RAST.CDS.2626 or Lelliottia_amnigena_S20_bc20__testmultiplegenomes.RAST.CDS.914 or Lelliottia_amnigena_S20_bc20__testmultiplegenomes.RAST.CDS.4071 or Lelliottia_amnigena_S20_bc20__testmultiplegenomes.RAST.CDS.2627 or Lelliottia_amnigena_S20_bc20__testmultiplegenomes.RAST.CDS.4070 or Lelliottia_amnigena_S20_bc20__testmultiplegenomes.RAST.CDS.915)

22. ATP guanosine 5 phosphotransferase (rxn00914_c0), EC 2.7.1.73
   ATP + Guanosine => ADP + H+ + GMP  (cytosol_0)
   Genes: Lelliottia_amnigena_S20_bc20__testmultiplegenomes.RAST.CDS.86 or Lelliottia_amnigena_S20_bc20__testmultiplegenomes.RAST.CDS.89 or Lelliottia_amnigena_S20_bc20__testmultiplegenomes.RAST.CDS.87 or Lelliottia_amnigena_S20_bc20__testmultiplegenomes.RAST.CDS.88

23. ATP GMP phosphotransferase (rxn00239_c0), EC 2.7.4.8
   ATP + H+ + GMP <=> ADP + GDP  (cytosol_0)
   Genes: Lelliottia_amnigena_S20_bc20__testmultiplegenomes.RAST.CDS.4460 or Lelliottia_amnigena_S20_bc20__testmultiplegenomes.RAST.CDS.4459

24. Deoxyguanosine:orthophosphate ribosyltransferase (rxn01446_c0), EC 2.4.2.1, 2.4.2.4
   Phosphate + Deoxyguanosine <=> Guanine + deoxyribose-1-phosphate  (cytosol_0)
   Genes: Lelliottia_amnigena_S20_bc20__testmultiplegenomes.RAST.CDS.5379

25. Guanine aminohydrolase (rxn01225_c0), EC 3.5.4.3
   H2O + H+ + Guanine => NH3 + XAN  (cytosol_0)
   Genes: Lelliottia_amnigena_S20_bc20__testmultiplegenomes.RAST.CDS.3847 or Lelliottia_amnigena_S20_bc20__testmultiplegenomes.RAST.CDS.3845 or Lelliottia_amnigena_S20_bc20__testmultiplegenomes.RAST.CDS.3846

26. XMP:pyrophosphate phosphoribosyltransferase (rxn01544_c0), EC 2.4.2.22, 2.4.2.8
   PRPP + XAN => PPi + H+ + XMP  (cytosol_0)
   Genes: Lelliottia_amnigena_S20_bc20__testmultiplegenomes.RAST.CDS.415

27. Xanthosine 5'-phosphate phosphohydrolase (rxn01961_c0), EC 3.1.3.5
   H2O + XMP => Phosphate + Xanthosine  (cytosol_0)
   Genes: (Lelliottia_amnigena_S20_bc20__testmultiplegenomes.RAST.CDS.2627 or Lelliottia_amnigena_S20_bc20__testmultiplegenomes.RAST.CDS.2626) or (Lelliottia_amnigena_S20_bc20__testmultiplegenomes.RAST.CDS.7657 or Lelliottia_amnigena_S20_bc20__testmultiplegenomes.RAST.CDS.77 or Lelliottia_amnigena_S20_bc20__testmultiplegenomes.RAST.CDS.79 or Lelliottia_amnigena_S20_bc20__testmultiplegenomes.RAST.CDS.7659 or Lelliottia_amnigena_S20_bc20__testmultiplegenomes.RAST.CDS.78 or Lelliottia_amnigena_S20_bc20__testmultiplegenomes.RAST.CDS.76 or Lelliottia_amnigena_S20_bc20__testmultiplegenomes.RAST.CDS.7658) or (Lelliottia_amnigena_S20_bc20__testmultiplegenomes.RAST.CDS.2627 or Lelliottia_amnigena_S20_bc20__testmultiplegenomes.RAST.CDS.4070 or Lelliottia_amnigena_S20_bc20__testmultiplegenomes.RAST.CDS.915 or Lelliottia_amnigena_S20_bc20__testmultiplegenomes.RAST.CDS.2626 or Lelliottia_amnigena_S20_bc20__testmultiplegenomes.RAST.CDS.916 or Lelliottia_amnigena_S20_bc20__testmultiplegenomes.RAST.CDS.914 or Lelliottia_amnigena_S20_bc20__testmultiplegenomes.RAST.CDS.4071)

28. Xanthosine:orthophosphate ribosyltransferase (rxn01649_c0), EC 2.4.2.-, 2.4.2.1
   Phosphate + Xanthosine <=> XAN + Ribose 1-phosphate  (cytosol_0)
   Genes: Lelliottia_amnigena_S20_bc20__testmultiplegenomes.RAST.CDS.5379

29. IMP:NAD+ oxidoreductase (rxn00834_c0), EC 1.1.1.205
   H2O + NAD + IMP <=> NADH + H+ + XMP  (cytosol_0)
   Genes: Lelliottia_amnigena_S20_bc20__testmultiplegenomes.RAST.CDS.894

30. ATP:inosine 5'-phosphotransferase (rxn00835_c0), EC 2.7.1.73
   ATP + Inosine => ADP + H+ + IMP  (cytosol_0)
   Genes: Lelliottia_amnigena_S20_bc20__testmultiplegenomes.RAST.CDS.86 or Lelliottia_amnigena_S20_bc20__testmultiplegenomes.RAST.CDS.89 or Lelliottia_amnigena_S20_bc20__testmultiplegenomes.RAST.CDS.87 or Lelliottia_amnigena_S20_bc20__testmultiplegenomes.RAST.CDS.88

31. IMP 1,2-hydrolase (decyclizing) (rxn00832_c0), EC 2.1.2.3, 3.5.4.10
   H2O + IMP <=> FAICAR  (cytosol_0)
   Genes: Lelliottia_amnigena_S20_bc20__testmultiplegenomes.RAST.CDS.4725

32. 10 Formyltetrahydrofolate 5 phosphoribosyl 5 amino 4 imidazolecarboxamide formyltransferase (rxn03137_c0), EC 2.1.2.3
   10-Formyltetrahydrofolate + AICAR <=> Tetrahydrofolate + FAICAR  (cytosol_0)
   Genes: Lelliottia_amnigena_S20_bc20__testmultiplegenomes.RAST.CDS.4725

33. 10 Formyltetrahydrofolate 5 phosphoribosylglycinamide formyltransferase (rxn03004_c0), EC 2.1.2.2
   10-Formyltetrahydrofolate + GAR <=> H+ + Tetrahydrofolate + N-Formyl-GAR  (cytosol_0)
   Genes: Lelliottia_amnigena_S20_bc20__testmultiplegenomes.RAST.CDS.921

34. 5 phosphoribosylamine diphosphate phospho alpha D ribosyltransferase glutamate amidating (rxn00790_c0), EC 2.4.2.14
   H2O + L-Glutamine + PRPP => PPi + L-Glutamate + H+ + 5-Phosphoribosylamine  (cytosol_0)
   Genes: Lelliottia_amnigena_S20_bc20__testmultiplegenomes.RAST.CDS.1121 or Lelliottia_amnigena_S20_bc20__testmultiplegenomes.RAST.CDS.1120 or Lelliottia_amnigena_S20_bc20__testmultiplegenomes.RAST.CDS.1119 or Lelliottia_amnigena_S20_bc20__testmultiplegenomes.RAST.CDS.1118

35. 5-Phospho-D-ribosylamine:glycine ligase (ADP-forming) (rxn02895_c0), EC 6.3.4.13
   ATP + Glycine + 5-Phosphoribosylamine => ADP + Phosphate + H+ + GAR  (cytosol_0)
   Genes: Lelliottia_amnigena_S20_bc20__testmultiplegenomes.RAST.CDS.4723 or Lelliottia_amnigena_S20_bc20__testmultiplegenomes.RAST.CDS.4724

36. 2 Deoxyguanosine 5 triphosphate oxydized thioredoxin 2 oxidoreductase (rxn05234_c0), EC 1.17.4.2
   GTP + trdrd => H2O + dGTP + trdox  (cytosol_0)
   Genes: Lelliottia_amnigena_S20_bc20__testmultiplegenomes.RAST.CDS.5573

37. dGTP pyruvate 2 O phosphotransferase (rxn01354_c0), EC 2.7.1.40
   Pyruvate + dGTP <=> Phosphoenolpyruvate + H+ + dGDP  (cytosol_0)
   Genes: Lelliottia_amnigena_S20_bc20__testmultiplegenomes.RAST.CDS.6885 or Lelliottia_amnigena_S20_bc20__testmultiplegenomes.RAST.CDS.6883 or Lelliottia_amnigena_S20_bc20__testmultiplegenomes.RAST.CDS.6887 or Lelliottia_amnigena_S20_bc20__testmultiplegenomes.RAST.CDS.6886 or Lelliottia_amnigena_S20_bc20__testmultiplegenomes.RAST.CDS.1981 or Lelliottia_amnigena_S20_bc20__testmultiplegenomes.RAST.CDS.6884

38. dATP pyruvate 2 O phosphotransferase (rxn00840_c0), EC 2.7.1.40
   Pyruvate + dATP <=> Phosphoenolpyruvate + H+ + dADP  (cytosol_0)
   Genes: Lelliottia_amnigena_S20_bc20__testmultiplegenomes.RAST.CDS.1981 or Lelliottia_amnigena_S20_bc20__testmultiplegenomes.RAST.CDS.6884 or Lelliottia_amnigena_S20_bc20__testmultiplegenomes.RAST.CDS.6887 or Lelliottia_amnigena_S20_bc20__testmultiplegenomes.RAST.CDS.6886 or Lelliottia_amnigena_S20_bc20__testmultiplegenomes.RAST.CDS.6883 or Lelliottia_amnigena_S20_bc20__testmultiplegenomes.RAST.CDS.6885

39. ATP dAMP phosphotransferase (rxn01127_c0), EC 2.7.4.11, 2.7.4.3
   ATP + H+ + dAMP <=> ADP + dADP  (cytosol_0)
   Genes: Lelliottia_amnigena_S20_bc20__testmultiplegenomes.RAST.CDS.94 or Lelliottia_amnigena_S20_bc20__testmultiplegenomes.RAST.CDS.95 or Lelliottia_amnigena_S20_bc20__testmultiplegenomes.RAST.CDS.93

40. ATP dADP phosphotransferase (rxn00839_c0), EC 2.7.4.6
   ATP + dADP <=> ADP + dATP  (cytosol_0)
   Genes: Lelliottia_amnigena_S20_bc20__testmultiplegenomes.RAST.CDS.874

41. ATP:(d)GMP phosphotransferase (rxn01509_c0), EC 2.7.4.12, 2.7.4.8
   ATP + H+ + dGMP <=> ADP + dGDP  (cytosol_0)
   Genes: Lelliottia_amnigena_S20_bc20__testmultiplegenomes.RAST.CDS.4460 or Lelliottia_amnigena_S20_bc20__testmultiplegenomes.RAST.CDS.4459

42. ATP dGDP phosphotransferase (rxn01353_c0), EC 2.7.4.6
   ATP + dGDP <=> ADP + dGTP  (cytosol_0)
   Genes: Lelliottia_amnigena_S20_bc20__testmultiplegenomes.RAST.CDS.874

43. dGTP triphosphohydrolase (rxn01352_c0), EC 3.1.5.1
   H2O + dGTP <=> Deoxyguanosine + Triphosphate  (cytosol_0)
   Genes: Lelliottia_amnigena_S20_bc20__testmultiplegenomes.RAST.CDS.5012 or Lelliottia_amnigena_S20_bc20__testmultiplegenomes.RAST.CDS.5011 or Lelliottia_amnigena_S20_bc20__testmultiplegenomes.RAST.CDS.5010 or Lelliottia_amnigena_S20_bc20__testmultiplegenomes.RAST.CDS.5013

44. 2 Deoxyguanosine 5 triphosphate diphosphohydrolase (rxn01351_c0), EC 3.6.1.-, 3.6.1.19
   H2O + dGTP => PPi + 2 H+ + dGMP  (cytosol_0)
   Genes: Lelliottia_amnigena_S20_bc20__testmultiplegenomes.RAST.CDS.2664

45. 2'-Deoxyguanosine 5'-monophosphate phosphohydrolase (rxn01445_c0), EC 3.1.3.5
   H2O + dGMP => Phosphate + Deoxyguanosine  (cytosol_0)
   Genes: (Lelliottia_amnigena_S20_bc20__testmultiplegenomes.RAST.CDS.914 or Lelliottia_amnigena_S20_bc20__testmultiplegenomes.RAST.CDS.916 or Lelliottia_amnigena_S20_bc20__testmultiplegenomes.RAST.CDS.2626 or Lelliottia_amnigena_S20_bc20__testmultiplegenomes.RAST.CDS.4071 or Lelliottia_amnigena_S20_bc20__testmultiplegenomes.RAST.CDS.2627 or Lelliottia_amnigena_S20_bc20__testmultiplegenomes.RAST.CDS.915 or Lelliottia_amnigena_S20_bc20__testmultiplegenomes.RAST.CDS.4070) or (Lelliottia_amnigena_S20_bc20__testmultiplegenomes.RAST.CDS.2626 or Lelliottia_amnigena_S20_bc20__testmultiplegenomes.RAST.CDS.2627) or (Lelliottia_amnigena_S20_bc20__testmultiplegenomes.RAST.CDS.79 or Lelliottia_amnigena_S20_bc20__testmultiplegenomes.RAST.CDS.77 or Lelliottia_amnigena_S20_bc20__testmultiplegenomes.RAST.CDS.7657 or Lelliottia_amnigena_S20_bc20__testmultiplegenomes.RAST.CDS.7658 or Lelliottia_amnigena_S20_bc20__testmultiplegenomes.RAST.CDS.76 or Lelliottia_amnigena_S20_bc20__testmultiplegenomes.RAST.CDS.7659 or Lelliottia_amnigena_S20_bc20__testmultiplegenomes.RAST.CDS.78)

46. ATP GDP phosphotransferase (rxn00237_c0), EC 2.7.4.6
   ATP + GDP <=> ADP + GTP  (cytosol_0)
   Genes: Lelliottia_amnigena_S20_bc20__testmultiplegenomes.RAST.CDS.874

47. Adenosine 5'-monophosphate phosphohydrolase (rxn00132_c0), EC 3.1.3.5
   H2O + AMP => Phosphate + Adenosine  (cytosol_0)
   Genes: (Lelliottia_amnigena_S20_bc20__testmultiplegenomes.RAST.CDS.8108 or Lelliottia_amnigena_S20_bc20__testmultiplegenomes.RAST.CDS.8109 or Lelliottia_amnigena_S20_bc20__testmultiplegenomes.RAST.CDS.8107) or (Lelliottia_amnigena_S20_bc20__testmultiplegenomes.RAST.CDS.3664 or Lelliottia_amnigena_S20_bc20__testmultiplegenomes.RAST.CDS.3665) or (Lelliottia_amnigena_S20_bc20__testmultiplegenomes.RAST.CDS.2626 or Lelliottia_amnigena_S20_bc20__testmultiplegenomes.RAST.CDS.2627) or (Lelliottia_amnigena_S20_bc20__testmultiplegenomes.RAST.CDS.79 or Lelliottia_amnigena_S20_bc20__testmultiplegenomes.RAST.CDS.77 or Lelliottia_amnigena_S20_bc20__testmultiplegenomes.RAST.CDS.7657 or Lelliottia_amnigena_S20_bc20__testmultiplegenomes.RAST.CDS.7658 or Lelliottia_amnigena_S20_bc20__testmultiplegenomes.RAST.CDS.76 or Lelliottia_amnigena_S20_bc20__testmultiplegenomes.RAST.CDS.7659 or Lelliottia_amnigena_S20_bc20__testmultiplegenomes.RAST.CDS.78)

48. Adenosine aminohydrolase (rxn01137_c0), EC 3.5.4.4
   H2O + H+ + Adenosine => NH3 + Inosine  (cytosol_0)
   Genes: Lelliottia_amnigena_S20_bc20__testmultiplegenomes.RAST.CDS.6743 or Lelliottia_amnigena_S20_bc20__testmultiplegenomes.RAST.CDS.6745 or Lelliottia_amnigena_S20_bc20__testmultiplegenomes.RAST.CDS.6744

49. P1 P4 bis5 adenosyl tetraphosphate nucleotidebisphosphohydrolase (rxn00095_c0), EC 3.6.1.41
   H2O + AppppA => 2 ADP  (cytosol_0)
   Genes: Lelliottia_amnigena_S20_bc20__testmultiplegenomes.RAST.CDS.5268 or Lelliottia_amnigena_S20_bc20__testmultiplegenomes.RAST.CDS.5267

50. 1 5 Phosphoribosyl 5 amino 4 carboxyimidazole L aspartate ligase ADP forming (rxn03147_c0), EC 6.3.2.6
   ATP + L-Aspartate + 5'-Phosphoribosyl-4-carboxy-5-aminoimidazole => ADP + Phosphate + H+ + SAICAR  (cytosol_0)
   Genes: Lelliottia_amnigena_S20_bc20__testmultiplegenomes.RAST.CDS.951 or Lelliottia_amnigena_S20_bc20__testmultiplegenomes.RAST.CDS.949 or Lelliottia_amnigena_S20_bc20__testmultiplegenomes.RAST.CDS.950

51. GDP phosphohydrolase (rxn00236_c0), EC 3.6.1.42, 3.6.1.5, 3.6.1.6
   H2O + GDP => Phosphate + 2 H+ + GMP  (cytosol_0)
   Genes: Lelliottia_amnigena_S20_bc20__testmultiplegenomes.RAST.CDS.4535 or Lelliottia_amnigena_S20_bc20__testmultiplegenomes.RAST.CDS.4536

52. ADPribose ribophosphohydrolase (rxn00775_c0), EC 3.6.1.-, 3.6.1.13, 3.6.1.21
   H2O + ADPribose => AMP + 2 H+ + ribose-5-phosphate  (cytosol_0)
   Genes: Lelliottia_amnigena_S20_bc20__testmultiplegenomes.RAST.CDS.3100 or Lelliottia_amnigena_S20_bc20__testmultiplegenomes.RAST.CDS.3099

53. 2 Deoxyadenosine 5 diphosphate oxidized thioredoxin 2 oxidoreductase (rxn05231_c0), EC 1.17.4.1
   ADP + trdrd => H2O + dADP + trdox  (cytosol_0)
   Genes: ((Lelliottia_amnigena_S20_bc20__testmultiplegenomes.RAST.CDS.2456 or Lelliottia_amnigena_S20_bc20__testmultiplegenomes.RAST.CDS.2455) and (Lelliottia_amnigena_S20_bc20__testmultiplegenomes.RAST.CDS.2452 or Lelliottia_amnigena_S20_bc20__testmultiplegenomes.RAST.CDS.2454 or Lelliottia_amnigena_S20_bc20__testmultiplegenomes.RAST.CDS.2453 or Lelliottia_amnigena_S20_bc20__testmultiplegenomes.RAST.CDS.2451) and Lelliottia_amnigena_S20_bc20__testmultiplegenomes.RAST.CDS.2450) or (Lelliottia_amnigena_S20_bc20__testmultiplegenomes.RAST.CDS.1227 or Lelliottia_amnigena_S20_bc20__testmultiplegenomes.RAST.CDS.1228 or Lelliottia_amnigena_S20_bc20__testmultiplegenomes.RAST.CDS.1226) or (Lelliottia_amnigena_S20_bc20__testmultiplegenomes.RAST.CDS.1229 or Lelliottia_amnigena_S20_bc20__testmultiplegenomes.RAST.CDS.1232 or Lelliottia_amnigena_S20_bc20__testmultiplegenomes.RAST.CDS.1230 or Lelliottia_amnigena_S20_bc20__testmultiplegenomes.RAST.CDS.1231)

54. GTP pyruvate 2 O phosphotransferase (rxn00304_c0), EC 2.7.1.40
   Pyruvate + GTP => GDP + Phosphoenolpyruvate + H+  (cytosol_0)
   Genes: Lelliottia_amnigena_S20_bc20__testmultiplegenomes.RAST.CDS.6887 or Lelliottia_amnigena_S20_bc20__testmultiplegenomes.RAST.CDS.6883 or Lelliottia_amnigena_S20_bc20__testmultiplegenomes.RAST.CDS.6886 or Lelliottia_amnigena_S20_bc20__testmultiplegenomes.RAST.CDS.1981 or Lelliottia_amnigena_S20_bc20__testmultiplegenomes.RAST.CDS.6884 or Lelliottia_amnigena_S20_bc20__testmultiplegenomes.RAST.CDS.6885

55. ATP GTP 3 diphosphotransferase (rxn00303_c0), EC 2.7.6.5
   ATP + GTP => AMP + 2 H+ + Guanosine 5'-triphosphate,3'-diphosphate  (cytosol_0)
   Genes: (Lelliottia_amnigena_S20_bc20__testmultiplegenomes.RAST.CDS.2666 or Lelliottia_amnigena_S20_bc20__testmultiplegenomes.RAST.CDS.2665 or Lelliottia_amnigena_S20_bc20__testmultiplegenomes.RAST.CDS.2667) or (Lelliottia_amnigena_S20_bc20__testmultiplegenomes.RAST.CDS.4457 or Lelliottia_amnigena_S20_bc20__testmultiplegenomes.RAST.CDS.4453 or Lelliottia_amnigena_S20_bc20__testmultiplegenomes.RAST.CDS.4454 or Lelliottia_amnigena_S20_bc20__testmultiplegenomes.RAST.CDS.4455 or Lelliottia_amnigena_S20_bc20__testmultiplegenomes.RAST.CDS.4456)

56. Guanosine 3'-diphosphate 5'-triphosphate 5'-phosphohydrolase (rxn02449_c0), EC 3.6.1.11, 3.6.1.40
   H2O + Guanosine 5'-triphosphate,3'-diphosphate => Phosphate + H+ + Guanosine 3',5'-bis(diphosphate)  (cytosol_0)
   Genes: Lelliottia_amnigena_S20_bc20__testmultiplegenomes.RAST.CDS.4071 or Lelliottia_amnigena_S20_bc20__testmultiplegenomes.RAST.CDS.4070

57. guanosine 3 5 bisdiphosphate 3 diphosphohydrolase (rxn00242_c0), EC 3.1.7.2
   H2O + Guanosine 3',5'-bis(diphosphate) => PPi + GDP  (cytosol_0)
   Genes: Lelliottia_amnigena_S20_bc20__testmultiplegenomes.RAST.CDS.4456 or Lelliottia_amnigena_S20_bc20__testmultiplegenomes.RAST.CDS.4457 or Lelliottia_amnigena_S20_bc20__testmultiplegenomes.RAST.CDS.4455 or Lelliottia_amnigena_S20_bc20__testmultiplegenomes.RAST.CDS.4454 or Lelliottia_amnigena_S20_bc20__testmultiplegenomes.RAST.CDS.4453

58. ATP diphosphate lyase cyclizing 3 5 cyclic AMP forming (rxn00065_c0), EC 4.6.1.1
   ATP => PPi + H+ + cAMP  (cytosol_0)
   Genes: Lelliottia_amnigena_S20_bc20__testmultiplegenomes.RAST.CDS.4030 or Lelliottia_amnigena_S20_bc20__testmultiplegenomes.RAST.CDS.4029 or Lelliottia_amnigena_S20_bc20__testmultiplegenomes.RAST.CDS.4027 or Lelliottia_amnigena_S20_bc20__testmultiplegenomes.RAST.CDS.4025 or Lelliottia_amnigena_S20_bc20__testmultiplegenomes.RAST.CDS.4031 or Lelliottia_amnigena_S20_bc20__testmultiplegenomes.RAST.CDS.4026 or Lelliottia_amnigena_S20_bc20__testmultiplegenomes.RAST.CDS.4028

59. Adenosine 3',5'-phosphate 5'-nucleotidohydrolase (rxn00140_c0), EC 3.1.4.17, 3.1.4.53
   H2O + cAMP <=> AMP + H+  (cytosol_0)
   Genes: Lelliottia_amnigena_S20_bc20__testmultiplegenomes.RAST.CDS.3096

60. Urea amidohydrolase (rxn00101_c0), EC 3.5.1.5
   H2O + 2 H+ + Urea => CO2 + 2 NH3  (cytosol_0)
   Genes: ((Lelliottia_amnigena_S20_bc20__testmultiplegenomes.RAST.CDS.3131 or Lelliottia_amnigena_S20_bc20__testmultiplegenomes.RAST.CDS.3130) and Lelliottia_amnigena_S20_bc20__testmultiplegenomes.RAST.CDS.3142 and (Lelliottia_amnigena_S20_bc20__testmultiplegenomes.RAST.CDS.3139 or Lelliottia_amnigena_S20_bc20__testmultiplegenomes.RAST.CDS.3140) and Lelliottia_amnigena_S20_bc20__testmultiplegenomes.RAST.CDS.3141) or ((Lelliottia_amnigena_S20_bc20__testmultiplegenomes.RAST.CDS.3134 or Lelliottia_amnigena_S20_bc20__testmultiplegenomes.RAST.CDS.3133) and Lelliottia_amnigena_S20_bc20__testmultiplegenomes.RAST.CDS.3132 and (Lelliottia_amnigena_S20_bc20__testmultiplegenomes.RAST.CDS.3135 or Lelliottia_amnigena_S20_bc20__testmultiplegenomes.RAST.CDS.3137 or Lelliottia_amnigena_S20_bc20__testmultiplegenomes.RAST.CDS.3138 or Lelliottia_amnigena_S20_bc20__testmultiplegenomes.RAST.CDS.3136))

61. 2 Formamido N1 5 phosphoribosylacetamidine cyclo ligase ADP forming (rxn02937_c0), EC 6.3.3.1
   ATP + 5'-Phosphoribosylformylglycinamidine => ADP + Phosphate + H+ + AIR  (cytosol_0)
   Genes: Lelliottia_amnigena_S20_bc20__testmultiplegenomes.RAST.CDS.922

62. 5 amino 1 5 phospho D ribosylimidazole carbon dioxide ligase ADP forming (rxn05114_c0), EC 6.3.4.18
   ATP + H2CO3 + AIR => ADP + Phosphate + H+ + 5-phosphoribosyl-5-carboxyaminoimidazole  (cytosol_0)
   Genes: Lelliottia_amnigena_S20_bc20__testmultiplegenomes.RAST.CDS.37

63. 2',3'-Cyclic AMP 3'-nucleotidohydrolase (rxn02521_c0), EC 3.1.4.16
   H2O + 2',3'-Cyclic AMP => H+ + 3'-AMP  (cytosol_0)
   Genes: Lelliottia_amnigena_S20_bc20__testmultiplegenomes.RAST.CDS.5642 or Lelliottia_amnigena_S20_bc20__testmultiplegenomes.RAST.CDS.5643

64. 2',3'-Cyclic GMP 3'-nucleotidohydrolase (rxn03483_c0), EC 3.1.4.16
   H2O + 2',3'-Cyclic GMP => H+ + Gp  (cytosol_0)
   Genes: Lelliottia_amnigena_S20_bc20__testmultiplegenomes.RAST.CDS.5642 or Lelliottia_amnigena_S20_bc20__testmultiplegenomes.RAST.CDS.5643

65. GTP phosphohydrolase (vesicle-releasing) (rxn00241_c0), EC 3.6.1.15, 3.6.1.5, 3.6.5.1
   H2O + GTP => Phosphate + GDP + H+  (cytosol_0)
   Genes: Lelliottia_amnigena_S20_bc20__testmultiplegenomes.RAST.CDS.4957 or Lelliottia_amnigena_S20_bc20__testmultiplegenomes.RAST.CDS.4955 or Lelliottia_amnigena_S20_bc20__testmultiplegenomes.RAST.CDS.4956

66. 2'-Deoxyadenosine 5'-monophosphate phosphohydrolase (rxn01507_c0), EC 3.1.3.5
   H2O + dAMP => Phosphate + Deoxyadenosine  (cytosol_0)
   Genes: (Lelliottia_amnigena_S20_bc20__testmultiplegenomes.RAST.CDS.79 or Lelliottia_amnigena_S20_bc20__testmultiplegenomes.RAST.CDS.77 or Lelliottia_amnigena_S20_bc20__testmultiplegenomes.RAST.CDS.7657 or Lelliottia_amnigena_S20_bc20__testmultiplegenomes.RAST.CDS.7658 or Lelliottia_amnigena_S20_bc20__testmultiplegenomes.RAST.CDS.7659 or Lelliottia_amnigena_S20_bc20__testmultiplegenomes.RAST.CDS.78 or Lelliottia_amnigena_S20_bc20__testmultiplegenomes.RAST.CDS.76) or (Lelliottia_amnigena_S20_bc20__testmultiplegenomes.RAST.CDS.2626 or Lelliottia_amnigena_S20_bc20__testmultiplegenomes.RAST.CDS.2627) or (Lelliottia_amnigena_S20_bc20__testmultiplegenomes.RAST.CDS.2627 or Lelliottia_amnigena_S20_bc20__testmultiplegenomes.RAST.CDS.915 or Lelliottia_amnigena_S20_bc20__testmultiplegenomes.RAST.CDS.4070 or Lelliottia_amnigena_S20_bc20__testmultiplegenomes.RAST.CDS.916 or Lelliottia_amnigena_S20_bc20__testmultiplegenomes.RAST.CDS.2626 or Lelliottia_amnigena_S20_bc20__testmultiplegenomes.RAST.CDS.914 or Lelliottia_amnigena_S20_bc20__testmultiplegenomes.RAST.CDS.4071)

67. Deoxyadenosine aminohydrolase (rxn01858_c0), EC 3.5.4.4
   H2O + H+ + Deoxyadenosine => NH3 + Deoxyinosine  (cytosol_0)
   Genes: Lelliottia_amnigena_S20_bc20__testmultiplegenomes.RAST.CDS.6744 or Lelliottia_amnigena_S20_bc20__testmultiplegenomes.RAST.CDS.6745 or Lelliottia_amnigena_S20_bc20__testmultiplegenomes.RAST.CDS.6743

68. GTP diphosphohydrolase diphosphate forming (rxn00301_c0), EC 3.6.1.19, 3.6.1.8
   H2O + GTP => PPi + 2 H+ + GMP  (cytosol_0)
   Genes: Lelliottia_amnigena_S20_bc20__testmultiplegenomes.RAST.CDS.2664

69. 2 Deoxyguanosine 5 diphosphate oxidized thioredoxin 2 oxidoreductase (rxn05233_c0), EC 1.17.4.1
   GDP + trdrd => H2O + dGDP + trdox  (cytosol_0)
   Genes: (Lelliottia_amnigena_S20_bc20__testmultiplegenomes.RAST.CDS.2450 and (Lelliottia_amnigena_S20_bc20__testmultiplegenomes.RAST.CDS.2453 or Lelliottia_amnigena_S20_bc20__testmultiplegenomes.RAST.CDS.2454 or Lelliottia_amnigena_S20_bc20__testmultiplegenomes.RAST.CDS.2451 or Lelliottia_amnigena_S20_bc20__testmultiplegenomes.RAST.CDS.2452) and (Lelliottia_amnigena_S20_bc20__testmultiplegenomes.RAST.CDS.2456 or Lelliottia_amnigena_S20_bc20__testmultiplegenomes.RAST.CDS.2455)) or Lelliottia_amnigena_S20_bc20__testmultiplegenomes.RAST.CDS.4067 or (Lelliottia_amnigena_S20_bc20__testmultiplegenomes.RAST.CDS.1226 or Lelliottia_amnigena_S20_bc20__testmultiplegenomes.RAST.CDS.1227 or Lelliottia_amnigena_S20_bc20__testmultiplegenomes.RAST.CDS.1228) or (Lelliottia_amnigena_S20_bc20__testmultiplegenomes.RAST.CDS.1229 or Lelliottia_amnigena_S20_bc20__testmultiplegenomes.RAST.CDS.1232 or Lelliottia_amnigena_S20_bc20__testmultiplegenomes.RAST.CDS.1230 or Lelliottia_amnigena_S20_bc20__testmultiplegenomes.RAST.CDS.1231)

70. ATP:carbamate phosphotransferase (rxn00114_c0), EC 2.7.2.2
   ATP + CO2 + NH3 <=> ADP + 2 H+ + Carbamoylphosphate  (cytosol_0)
   Genes: Lelliottia_amnigena_S20_bc20__testmultiplegenomes.RAST.CDS.5543 or Lelliottia_amnigena_S20_bc20__testmultiplegenomes.RAST.CDS.5545 or Lelliottia_amnigena_S20_bc20__testmultiplegenomes.RAST.CDS.5544

71. ATP diphosphohydrolase diphosphate forming (rxn00063_c0), EC 3.6.1.8
   H2O + ATP => PPi + AMP + 2 H+  (cytosol_0)
   Genes: Lelliottia_amnigena_S20_bc20__testmultiplegenomes.RAST.CDS.2664 or Lelliottia_amnigena_S20_bc20__testmultiplegenomes.RAST.CDS.7618

72. 5-Hydroxyisourate amidohydrolase (rxn04453_c0), EC 3.5.2.17
   H2O + 5-Hydroxyisourate => H+ + 5-Hydroxy-2-oxo-4-ureido-2,5-dihydro-1H-imidazole-5-carboxylate  (cytosol_0)
   Genes: Lelliottia_amnigena_S20_bc20__testmultiplegenomes.RAST.CDS.4388

73. rxn04457 (rxn04457_c0)
   5-Hydroxy-2-oxo-4-ureido-2,5-dihydro-1H-imidazole-5-carboxylate => CO2 + (R)-Allantoin  (cytosol_0)
   Genes: unknown gene

74. ATP dIDP phosphotransferase (rxn02517_c0), EC 2.7.4.6
   ATP + dIDP <=> ADP + dITP  (cytosol_0)
   Genes: Lelliottia_amnigena_S20_bc20__testmultiplegenomes.RAST.CDS.874

75. 2'-Deoxyinosine-5'-triphosphate pyrophosphohydrolase (rxn02518_c0), EC 3.6.1.-, 3.6.1.19
   H2O + dITP => PPi + 2 H+ + dIMP  (cytosol_0)
   Genes: Lelliottia_amnigena_S20_bc20__testmultiplegenomes.RAST.CDS.2897

76. 2 Deoxyadenosine 5 triphosphate oxydized thioredoxin 2 oxidoreductase (rxn05232_c0), EC 1.17.4.2
   ATP + trdrd => H2O + dATP + trdox  (cytosol_0)
   Genes: Lelliottia_amnigena_S20_bc20__testmultiplegenomes.RAST.CDS.5573

77. Inosine 5'-triphosphate pyrophosphohydrolase (rxn00514_c0), EC 3.6.1.-, 3.6.1.19, 3.6.1.8
   H2O + ITP => PPi + 2 H+ + IMP  (cytosol_0)
   Genes: Lelliottia_amnigena_S20_bc20__testmultiplegenomes.RAST.CDS.2897

78. ATP IDP phosphotransferase (rxn00515_c0), EC 2.7.4.6
   ATP + IDP <=> ADP + ITP  (cytosol_0)
   Genes: Lelliottia_amnigena_S20_bc20__testmultiplegenomes.RAST.CDS.874

79. ITP phosphohydrolase (rxn00513_c0), EC 3.6.1.-, 3.6.1.15, 3.6.1.5
   H2O + ITP => Phosphate + H+ + IDP  (cytosol_0)
   Genes: Lelliottia_amnigena_S20_bc20__testmultiplegenomes.RAST.CDS.5356